Organism: Glarea lozoyensis ATCC 20868. Proteins placed by automatic annotation (unreviewed entries).

Sub-pathway: L-glutamate from 2-oxoglutarate and L-glutamine (NAD(+) route)
Step 1 of 1: glutamate synthase (NADH) (EC 1.4.1.14). Genes: GLAREA_03052 (S3DKP8)
  2 L-glutamate + NAD(+) = L-glutamine + 2-oxoglutarate + NADH + H(+) [RHEA:13753]

Pathway: L-glutamate biosynthesis via GLT pathway (amino-acid biosynthesis) in Glarea lozoyensis ATCC 20868.
